MapMan bin: Cell division > DNA replication > elongation > DNA polymerase delta complex > component *(POLD3)
Species: Solanum tuberosum
Database: MapMan bin assignment (Mercator4 v7, UniTato)
Identifier: 12.1.3.2.3
Parent bin: Cell division > DNA replication > elongation > DNA polymerase delta complex

Genes assigned to this bin (1):
- Soltu.DM.10G003050
